A KEGG organism pathway
Organism: Halomonas huangheensis (Prokaryotes > Bacteria > other Gammaproteobacteria > Halomonas)
Projected from a reference pathway through KEGG orthologs, so not all of it need apply to this organism.

## Reaction sequence 1
1. Phosphoenolpyruvate + D-Erythrose 4-phosphate => 2-Dehydro-3-deoxy-D-arabino-heptonate 7-phosphate. Phosphoenolpyruvate + D-Erythrose 4-phosphate + H2O <=> 2-Dehydro-3-deoxy-D-arabino-heptonate 7-phosphate + Orthophosphate (R01826, EC 2.5.1.54). Catalysed by 3-deoxy-7-phosphoheptulonate synthase: AR456_02935, AR456_07785.
2. 2-Dehydro-3-deoxy-D-arabino-heptonate 7-phosphate => 3-Dehydroquinate. 2-Dehydro-3-deoxy-D-arabino-heptonate 7-phosphate <=> 3-Dehydroquinate + Orthophosphate (R03083, EC 4.2.3.4). Catalysed by 3-dehydroquinate synthase: AR456_03165.
3. 3-Dehydroquinate <=> 3-Dehydroshikimate. 3-Dehydroquinate <=> 3-Dehydroshikimate + H2O (R03084, EC 4.2.1.10). Catalysed by 3-dehydroquinate dehydratase II: AR456_12665, AR456_17790.
4. 3-Dehydroshikimate <=> Shikimate. Shikimate + NADP+ <=> 3-Dehydroshikimate + NADPH + H+ (R02413, EC 1.1.1.25). Catalysed by shikimate dehydrogenase: aroE (AR456_16410).
5. Shikimate => Shikimate 3-phosphate. ATP + Shikimate <=> ADP + Shikimate 3-phosphate (R02412, EC 2.7.1.71). Catalysed by shikimate kinase: aroK (AR456_03160).
6. Shikimate 3-phosphate <=> 5-O-(1-Carboxyvinyl)-3-phosphoshikimate. Phosphoenolpyruvate + Shikimate 3-phosphate <=> Orthophosphate + 5-O-(1-Carboxyvinyl)-3-phosphoshikimate (R03460, EC 2.5.1.19). Catalysed by cyclohexadieny/prephenate dehydrogenase / 3-phosphoshikimate 1-carboxyvinyltransferase: AR456_11205.
7. 5-O-(1-Carboxyvinyl)-3-phosphoshikimate => Chorismate. 5-O-(1-Carboxyvinyl)-3-phosphoshikimate <=> Chorismate + Orthophosphate (R01714, EC 4.2.3.5). Catalysed by chorismate synthase: AR456_05345.

## Reaction sequence 2
1. Chorismate => Anthranilate. Chorismate + Ammonia <=> Anthranilate + Pyruvate + H2O (R00985, EC 4.1.3.27). Catalysed by anthranilate synthase component I: AR456_05450; anthranilate synthase component II: AR456_05460. Alternatively: Chorismate + L-Glutamine <=> Anthranilate + Pyruvate + L-Glutamate (R00986, EC 4.1.3.27). Catalysed by anthranilate synthase component I: AR456_05450; anthranilate synthase component II: AR456_05460.
2. Anthranilate <=> N-(5-Phospho-D-ribosyl)anthranilate. N-(5-Phospho-D-ribosyl)anthranilate + Diphosphate <=> Anthranilate + 5-Phospho-alpha-D-ribose 1-diphosphate (R01073, EC 2.4.2.18). Catalysed by anthranilate phosphoribosyltransferase: trpD (AR456_05465).
3. N-(5-Phospho-D-ribosyl)anthranilate <=> 1-(2-Carboxyphenylamino)-1-deoxy-D-ribulose 5-phosphate (R03509, EC 5.3.1.24). Catalysed by phosphoribosylanthranilate isomerase: AR456_08245.
4. 1-(2-Carboxyphenylamino)-1-deoxy-D-ribulose 5-phosphate <=> Indoleglycerol phosphate. 1-(2-Carboxyphenylamino)-1-deoxy-D-ribulose 5-phosphate <=> Indoleglycerol phosphate + CO2 + H2O (R03508, EC 4.1.1.48). Catalysed by indole-3-glycerol phosphate synthase: trpC (AR456_05470).
5. Indoleglycerol phosphate <=> L-Tryptophan. L-Serine + Indoleglycerol phosphate <=> L-Tryptophan + D-Glyceraldehyde 3-phosphate + H2O (R02722, EC 4.2.1.20). Catalysed by tryptophan synthase alpha chain: trpA (AR456_14185); tryptophan synthase beta chain: AR456_14180.

## Reaction sequence 3
1. Chorismate <=> Prephenate (R01715, EC 5.4.99.5). Catalysed by chorismate mutase: AR456_13920; chorismate mutase / prephenate dehydratase: AR456_11210.
2. Prephenate => Phenylpyruvate. Prephenate <=> Phenylpyruvate + H2O + CO2 (R01373, EC 4.2.1.51). Catalysed by chorismate mutase / prephenate dehydratase: AR456_11210.
3. Phenylpyruvate <=> L-Phenylalanine. L-Phenylalanine + 2-Oxoglutarate <=> Phenylpyruvate + L-Glutamate (R00694, EC 2.6.1.1, 2.6.1.9). Catalysed by aspartate aminotransferase: AR456_08340; histidinol-phosphate aminotransferase: AR456_19100, AR456_11330.

## Further reactions
- Prephenate <=> 3-(4-Hydroxyphenyl)pyruvate. Prephenate + NAD+ <=> 3-(4-Hydroxyphenyl)pyruvate + CO2 + NADH + H+ (R01728, EC 1.3.1.12). Catalysed by cyclohexadieny/prephenate dehydrogenase / 3-phosphoshikimate 1-carboxyvinyltransferase: AR456_11205.
- 3-(4-Hydroxyphenyl)pyruvate <=> L-Tyrosine. L-Tyrosine + 2-Oxoglutarate <=> 3-(4-Hydroxyphenyl)pyruvate + L-Glutamate (R00734, EC 2.6.1.1, 2.6.1.9). Catalysed by aspartate aminotransferase: AR456_08340; histidinol-phosphate aminotransferase: AR456_19100, AR456_11330.
- L-Arogenate => L-Tyrosine. L-Arogenate + NAD+ <=> L-Tyrosine + CO2 + NADH + H+ (R00732, EC 1.3.1.43). Catalysed by cyclohexadieny/prephenate dehydrogenase / 3-phosphoshikimate 1-carboxyvinyltransferase: AR456_11205.
- L-Arogenate => L-Phenylalanine. L-Arogenate <=> L-Phenylalanine + H2O + CO2 (R00691, EC 4.2.1.51). Catalysed by chorismate mutase / prephenate dehydratase: AR456_11210.
- 3-Dehydroshikimate => 3,4-Dihydroxybenzoate. 3-Dehydroshikimate <=> 3,4-Dihydroxybenzoate + H2O (R01627, EC 4.2.1.118). Catalysed by 3-dehydroshikimate dehydratase: AR456_17800.
- Shikimate <=> 3-Dehydroshikimate. Shikimate + PQQ <=> 3-Dehydroshikimate + PQQH2 (R02415, EC 1.1.5.8). Catalysed by quinate dehydrogenase (quinone): AR456_12670.
- Shikimate <=> 3-Dehydroshikimate. Shikimate + NAD+ <=> 3-Dehydroshikimate + NADH + H+ (R06847, EC 1.1.1.24). Catalysed by quinate/shikimate dehydrogenase (NAD+): AR456_17795.
- Indoleglycerol phosphate <=> Indole. Indoleglycerol phosphate <=> Indole + D-Glyceraldehyde 3-phosphate (R02340, EC 4.2.1.20). Catalysed by tryptophan synthase alpha chain: trpA; tryptophan synthase beta chain: AR456_14180.
- Indole => L-Tryptophan. L-Serine + Indole <=> L-Tryptophan + H2O (R00674, EC 4.2.1.20). Catalysed by tryptophan synthase alpha chain: trpA; tryptophan synthase beta chain: AR456_14180.
- L-Phenylalanine => L-Tyrosine. Tetrahydrobiopterin + L-Phenylalanine + Oxygen <=> Dihydrobiopterin + L-Tyrosine + H2O (R01795, EC 1.14.16.1). Catalysed by phenylalanine-4-hydroxylase: phhA (AR456_08350).
- Quinate <=> 3-Dehydroquinate. Quinate + NAD+ <=> 3-Dehydroquinate + NADH + H+ (R01872, EC 1.1.1.24). Catalysed by quinate/shikimate dehydrogenase (NAD+): AR456_17795.
- Quinate <=> 3-Dehydroquinate. Quinate + PQQ <=> PQQH2 + 3-Dehydroquinate (R01873, EC 1.1.5.8). Catalysed by quinate dehydrogenase (quinone): AR456_12670.

Name of this pathway: Phenylalanine, tyrosine and tryptophan biosynthesis - Halomonas huangheensis
KEGG pathway hhu00400
Class: Metabolism > Amino acid metabolism

## Modules complete in this genome
- Shikimate pathway, phosphoenolpyruvate + erythrose-4P => chorismate (M00022)
- Tryptophan biosynthesis, chorismate => tryptophan (M00023)
